Cell wall organisation > lignin > monolignol biosynthesis > caffeoyl shikimate esterase (CSE)
Quercus lobata, MapMan bin assignment (PLAZA 5.0)

Identifier: 21.6.1.3
Parent bin: Cell wall organisation > lignin > monolignol biosynthesis

Genes assigned to this bin (1):
- LYSOPL2 (lysophospholipase 2)
